Pathway: Pyrimidine metabolism - Comamonas kerstersii
KEGG pathway cke00240
Organism: Comamonas kerstersii (Prokaryotes > Bacteria > Betaproteobacteria > Comamonas)
Derived from the reference map by orthology, which does not show that the pathway is active here.
Class: Metabolism > Nucleotide metabolism

[Pyrimidine deoxyribonucleotide biosynthesis, UDP => dTTP (module M00938, complete in this genome)]
Step 1: UDP => dUDP. dUDP + Thioredoxin disulfide + H2O <=> Thioredoxin + UDP (R02018, EC 1.17.4.1). Catalysed by ribonucleoside-diphosphate reductase alpha chain: B5M06_11955, B5M06_13885; ribonucleoside-diphosphate reductase beta chain: B5M06_13890.
Step 2: dUDP <=> dUTP. ATP + dUDP <=> ADP + dUTP (R02331, EC 2.7.4.6). Catalysed by nucleoside-diphosphate kinase: B5M06_01155.
Step 3: dUTP => dUMP. dUTP + H2O <=> dUMP + Diphosphate (R02100, EC 3.6.1.23). Catalysed by dUTP diphosphatase: B5M06_10240.
Step 4: dUMP => dTMP. dUMP + 5,10-Methylenetetrahydrofolate <=> Dihydrofolate + dTMP (R02101, EC 2.1.1.45). Catalysed by thymidylate synthase: B5M06_11115.
Step 5: dTMP => dTDP. ATP + dTMP <=> ADP + dTDP (R02094, EC 2.7.4.9). Catalysed by dTMP kinase: B5M06_12145.
Step 6: dTDP <=> dTTP. ATP + dTDP <=> ADP + dTTP (R02093, EC 2.7.4.6). Catalysed by nucleoside-diphosphate kinase: B5M06_01155.

[Pyrimidine ribonucleotide biosynthesis, UMP => UDP/UTP,CDP/CTP (module M00052, complete in this genome)]
Step 1: UMP <=> UDP. ATP + UMP <=> ADP + UDP (R00158, EC 2.7.4.22). Catalysed by uridylate kinase: B5M06_11240.
Step 2: UDP <=> UTP. ATP + UDP <=> ADP + UTP (R00156, EC 2.7.4.6). Catalysed by nucleoside-diphosphate kinase: B5M06_01155.
Step 3: UTP => CTP. ATP + UTP + Ammonia <=> ADP + Orthophosphate + CTP (R00571, EC 6.3.4.2). Catalysed by CTP synthase: pyrG (B5M06_10225). Alternatively: ATP + UTP + L-Glutamine + H2O <=> ADP + Orthophosphate + CTP + L-Glutamate (R00573, EC 6.3.4.2). Catalysed by CTP synthase: pyrG.
Step 4: CTP <=> CDP. ATP + CDP <=> ADP + CTP (R00570, EC 2.7.4.6). Catalysed by nucleoside-diphosphate kinase: B5M06_01155.

[Deoxyribonucleotide biosynthesis, ADP/GDP/CDP/UDP => dATP/dGTP/dCTP/dUTP (module M00053, complete in this genome)]
Step 1: ADP => dADP. dADP + Thioredoxin disulfide + H2O <=> Thioredoxin + ADP (R02017, EC 1.17.4.1). Catalysed by ribonucleoside-diphosphate reductase alpha chain: B5M06_11955, B5M06_13885; ribonucleoside-diphosphate reductase beta chain: B5M06_13890.
Step 2: dADP => dATP. ATP + dADP <=> ADP + dATP (R01137, EC 2.7.4.6). Catalysed by nucleoside-diphosphate kinase: B5M06_01155.
Step 3: New starting compound: GDP => dGDP. dGDP + Thioredoxin disulfide + H2O <=> GDP + Thioredoxin (R02019, EC 1.17.4.1). Catalysed by ribonucleoside-diphosphate reductase alpha chain: B5M06_11955, B5M06_13885; ribonucleoside-diphosphate reductase beta chain: B5M06_13890.
Step 4: dGDP => dGTP. ATP + dGDP <=> ADP + dGTP (R01857, EC 2.7.4.6). Catalysed by nucleoside-diphosphate kinase: B5M06_01155.
Step 5: New starting compound: CDP => dCDP. dCDP + Thioredoxin disulfide + H2O <=> Thioredoxin + CDP (R02024, EC 1.17.4.1). Catalysed by ribonucleoside-diphosphate reductase alpha chain: B5M06_11955, B5M06_13885; ribonucleoside-diphosphate reductase beta chain: B5M06_13890.
Step 6: dCDP <=> dCTP. ATP + dCDP <=> ADP + dCTP (R02326, EC 2.7.4.6). Catalysed by nucleoside-diphosphate kinase: B5M06_01155.
Step 7: New starting compound: UDP => dUDP. Reaction R02018 (B5M06_11955, B5M06_13885, B5M06_13890), as in step 1 of module M00938.
Step 8: dUDP <=> dUTP. Reaction R02331 (B5M06_01155), as in step 2 of module M00938.

[De novo pyrimidine biosynthesis, glutamine (+ PRPP) => UMP (module M00051, partly present)]
Step 1: L-Glutamine => Carbamoyl phosphate. 2 ATP + L-Glutamine + HCO3- + H2O <=> 2 ADP + Orthophosphate + L-Glutamate + Carbamoyl phosphate (R00575, EC 6.3.5.5). Catalysed by carbamoyl-phosphate synthase large subunit: carB (B5M06_11315); carbamoyl-phosphate synthase small subunit: B5M06_11310.
Step 2: Carbamoyl phosphate => N-Carbamoyl-L-aspartate. Carbamoyl phosphate + L-Aspartate <=> Orthophosphate + N-Carbamoyl-L-aspartate (R01397, EC 2.1.3.2). Catalysed by aspartate carbamoyltransferase catalytic subunit: B5M06_02660.
Step 3: N-Carbamoyl-L-aspartate <=> (S)-Dihydroorotate. (S)-Dihydroorotate + H2O <=> N-Carbamoyl-L-aspartate (R01993, EC 3.5.2.3). Catalysed by dihydroorotase: B5M06_02655, B5M06_03110.
Step 4: (S)-Dihydroorotate <=> Orotate. (S)-Dihydroorotate + Quinone <=> Orotate + Hydroquinone (R01868, EC 1.3.5.2). Catalysed by dihydroorotate dehydrogenase: B5M06_15790.
Step 5: Orotate + 5-Phospho-alpha-D-ribose 1-diphosphate <=> Orotidine 5'-phosphate. Orotidine 5'-phosphate + Diphosphate <=> Orotate + 5-Phospho-alpha-D-ribose 1-diphosphate (R01870, EC 2.4.2.10). Catalysed by orotate phosphoribosyltransferase: B5M06_05125, B5M06_12550.
Step 6: Orotidine 5'-phosphate => UMP. Orotidine 5'-phosphate <=> UMP + CO2 (R00965, EC 4.1.1.23). Catalysed by orotidine-5'-phosphate decarboxylase: B5M06_05910.

[Further reactions]
* 3-Ureidopropionate => beta-Alanine. 3-Ureidopropionate + H2O <=> beta-Alanine + CO2 + Ammonia (R00905, EC 3.5.1.6). Catalysed by beta-ureidopropionase / N-carbamoyl-L-amino-acid hydrolase: B5M06_03610, B5M06_09535, B5M06_09690, B5M06_12545.
* (R)-3-Ureidoisobutyrate => (R)-3-Amino-2-methylpropanoate. (R)-3-Ureidoisobutyrate + H2O <=> (R)-3-Amino-2-methylpropanoate + CO2 + Ammonia (R04666, EC 3.5.1.6). Catalysed by beta-ureidopropionase / N-carbamoyl-L-amino-acid hydrolase: B5M06_03610, B5M06_09535, B5M06_09690, B5M06_12545.
* 3-Oxopropanoate => 3-Hydroxypropanoate. 3-Hydroxypropanoate + NADP+ <=> 3-Oxopropanoate + NADPH + H+ (R09289, EC 1.1.1.-). Catalysed by 3-hydroxy acid dehydrogenase / malonic semialdehyde reductase: B5M06_10470.
* Uracil => UMP. UMP + Diphosphate <=> Uracil + 5-Phospho-alpha-D-ribose 1-diphosphate (R00966, EC 2.4.2.9). Catalysed by uracil phosphoribosyltransferase: B5M06_14105; pyrimidine operon attenuation protein / uracil phosphoribosyltransferase: B5M06_02665.
* UMP => Uridine. UMP + H2O <=> Uridine + Orthophosphate (R00963, EC 3.1.3.5). Catalysed by 5'-nucleotidase: B5M06_03765, B5M06_06885; 5'/3'-nucleotidase: B5M06_01190.
* Uridine <=> Uracil. Uridine + Orthophosphate <=> Uracil + alpha-D-Ribose 1-phosphate (R01876, EC 2.4.2.2). Catalysed by purine/pyrimidine-nucleoside phosphorylase: B5M06_16300.
* dUMP => dUDP. ATP + dUMP <=> ADP + dUDP (R02098, EC 2.7.4.9). Catalysed by dTMP kinase: B5M06_12145.
* dUMP => Deoxyuridine. dUMP + H2O <=> Deoxyuridine + Orthophosphate (R02102, EC 3.1.3.5). Catalysed by 5'-nucleotidase: B5M06_03765, B5M06_06885; 5'/3'-nucleotidase: B5M06_01190.
* dTMP => Thymidine. dTMP + H2O <=> Thymidine + Orthophosphate (R01569, EC 3.1.3.5). Catalysed by 5'-nucleotidase: B5M06_03765, B5M06_06885; 5'/3'-nucleotidase: B5M06_01190.
* Thymidine <=> Thymine + 2-Deoxy-D-ribose 1-phosphate. Thymidine + Orthophosphate <=> Thymine + 2-Deoxy-D-ribose 1-phosphate (R01570, EC 2.4.2.2). Catalysed by purine/pyrimidine-nucleoside phosphorylase: B5M06_16300.
* dTTP => dTMP. dTTP + H2O <=> dTMP + Diphosphate (R11323, EC 3.6.1.-). Catalysed by nucleoside triphosphate pyrophosphatase: B5M06_14065.
* UTP => UMP. UTP + H2O <=> UMP + Diphosphate (R00662, EC 3.6.1.-). Catalysed by nucleoside triphosphate pyrophosphatase: B5M06_14065.
* CTP => CMP. CTP + H2O <=> CMP + Diphosphate (R00515, EC 3.6.1.-). Catalysed by nucleoside triphosphate pyrophosphatase: B5M06_14065.
* Cytosine <=> Cytidine. Cytidine + Orthophosphate <=> Cytosine + alpha-D-Ribose 1-phosphate (R02296, EC 2.4.2.2). Catalysed by purine/pyrimidine-nucleoside phosphorylase: B5M06_16300.
* CMP => Cytidine. CMP + H2O <=> Cytidine + Orthophosphate (R00511, EC 3.1.3.5). Catalysed by 5'-nucleotidase: B5M06_03765, B5M06_06885; 5'/3'-nucleotidase: B5M06_01190.
* dCMP => Deoxycytidine. dCMP + H2O <=> Deoxycytidine + Orthophosphate (R01664, EC 3.1.3.5). Catalysed by 5'-nucleotidase: B5M06_03765, B5M06_06885; 5'/3'-nucleotidase: B5M06_01190.
* 2'-Deoxy-5-hydroxymethylcytidine-5'-diphosphate => 2'-Deoxy-5-hydroxymethylcytidine-5'-triphosphate. 2'-Deoxy-5-hydroxymethylcytidine-5'-diphosphate + ATP <=> 2'-Deoxy-5-hydroxymethylcytidine-5'-triphosphate + ADP (R00139, EC 2.7.4.6). Catalysed by nucleoside-diphosphate kinase: B5M06_01155.
* dCTP => dUTP. dCTP + H2O <=> dUTP + Ammonia (R02325, EC 3.5.4.13). Catalysed by dCTP deaminase: B5M06_09805.
* 3'-UMP => Uridine. 3'-UMP + H2O <=> Uridine + Orthophosphate (R01877, EC 3.1.3.6). Catalysed by 5'/3'-nucleotidase: B5M06_01190.
* 3'-CMP => Cytidine. 3'-CMP + H2O <=> Cytidine + Orthophosphate (R02370, EC 3.1.3.6). Catalysed by 5'/3'-nucleotidase: B5M06_01190.

[Modules complete in this genome]
* Pyrimidine ribonucleotide biosynthesis, UMP => UDP/UTP,CDP/CTP (M00052)
* Deoxyribonucleotide biosynthesis, ADP/GDP/CDP/UDP => dATP/dGTP/dCTP/dUTP (M00053)
* Pyrimidine deoxyribonucleotide biosynthesis, UDP => dTTP (M00938)
